Bacterial secretion system - Clostridium diolis
KEGG pathway cdy03070
Organism: Clostridium diolis (Prokaryotes > Bacteria > Clostridia > Clostridium)
Projected from a reference pathway through KEGG orthologs, so not all of it need apply to this organism.
Class: Environmental Information Processing > Membrane transport

Genes
* secA (F3K33_02505): preprotein translocase subunit SecA [K03070; EC 7.4.2.8]
* secD (F3K33_07985): preprotein translocase subunit SecD [K03072]
* secE (F3K33_00855): preprotein translocase subunit SecE [K03073]
* secF (F3K33_07990): preprotein translocase subunit SecF [K03074]
* secG (F3K33_03445): preprotein translocase subunit SecG [K03075]
* secY (F3K33_01020): preprotein translocase subunit SecY [K03076]
* F3K33_06325: signal recognition particle protein [K03106; EC 3.6.5.4]
* ftsY (F3K33_06315): signal recognition particle-docking protein FtsY [K03110]
* yajC (F3K33_07975): preprotein translocase subunit YajC [K03210]
* F3K33_18655: YidC/Oxa1 family membrane protein insertase [K03217]
* yidC (F3K33_26205): membrane protein insertase YidC [K03217]
